L-proline degradation into L-glutamate in Mycolicibacterium bacteremicum

Class: Amino-acid degradation. Proteins placed by automatic annotation (unreviewed entries).

Sub-pathway: L-glutamate from L-proline
Step 1 of 2: proline dehydrogenase (EC 1.5.5.2). Genes: BST17_16570 (A0A1W9YUX7)
  L-proline + a quinone = (S)-1-pyrroline-5-carboxylate + a quinol + H(+) [RHEA:23784]
Step 2 of 2: L-glutamate gamma-semialdehyde dehydrogenase (EC 1.2.1.88). Genes: BST17_16575 (A0A1W9YVA4)
  L-glutamate 5-semialdehyde + NAD(+) + H2O = L-glutamate + NADH + 2 H(+) [RHEA:30235]
